Molybdopterin biosynthesis in Gymnorhina tibicen

Class: Cofactor biosynthesis. Proteins placed by automatic annotation (unreviewed entries).

Member: molybdopterin molybdotransferase (EC 2.10.1.1); molybdopterin adenylyltransferase (EC 2.7.7.75). Genes: Gphn (GYMTIB_R13463, A0A7L1AYK7)
  adenylyl-molybdopterin + molybdate = Mo-molybdopterin + AMP + H(+) [RHEA:35047]
  molybdopterin + ATP + H(+) = adenylyl-molybdopterin + diphosphate [RHEA:31331]
Other members. Genes: Mocs1_0 (GYMTIB_R05333, A0A7L1B4G3), Mocs2_1 (GYMTIB_R15722, A0A7L1BEC4)
